Target: Ppp2cb
Organism: Mus musculus (translated from human by orthology)
Identifier: P62715
Protein name: Serine/threonine-protein phosphatase 2A catalytic subunit beta isoform

Regulation collected from pathway and interaction resources:
1. Ppp2r1a (Serine/threonine-protein phosphatase 2A 65 kDa regulatory subunit A alpha isoform) activates Ppp2cb [HINT, IntAct, SIGNOR, SPIKE, Wang; PMID 12370081, 15936019, 19156129, 26496610, 27880917, 28330616, 33961781, 35271311, 16039140]
2. Ppme1 (Protein phosphatase methylesterase 1) inhibits Ppp2cb [HINT, SIGNOR; PMID 19156129, 27880917, 33961781, 35271311, 18394995]
3. Mapk14 (Mitogen-activated protein kinase 14) acts on Ppp2cb [ACSN; PMID 11274345, 12738796, 15187187, 18039929]
4. Strn (Striatin) activates Ppp2cb [HINT, SIGNOR; PMID 26496610, 33961781, 35271311, 29802198]
5. Strn4 (Striatin-4) activates Ppp2cb [HINT, SIGNOR; PMID 26496610, 33961781, 29802198]
6. Lcmt1 activates Ppp2cb [HPRD, SIGNOR; PMID 10600115, 18394995]
7. Tlx1 inhibits Ppp2cb [Lit-BM-17, SIGNOR, SPIKE; PMID 9009195, 15897879]
8. Ambra1 (Activating molecule in BECN1-regulated autophagy protein 1) activates Ppp2cb [SIGNOR; PMID 25438055]
9. Prkcb (Protein kinase C beta type) acts on Ppp2cb [HPRD, PhosphoPoint; PMID 8749392]
10. Set (Protein SET) inhibits Ppp2cb [SIGNOR; PMID 21806989]
11. Signalling regulators without a cited paper, each activates Ppp2cb: Tgfbr2 [Wang]
12. Ar (Androgen receptor) regulates transcription of Ppp2cb [HTRIdb; PMID 20610535]
13. Binding partners, no direction known: Axin2 [IntAct, Wang; PMID 10698523]; Igbp1 [HINT, InnateDB, IntAct; PMID 19156129, 26496610, 27880917, 33961781, 35271311, 9647778]; Ppp2ca [HINT, Wang; PMID 27880917, 35271311]; Ppp2r1b [HINT, Wang; PMID 12370081, 19156129, 26496610, 33961781, 35271311]; Ppp2r5c [HINT, Wang; PMID 27880917, 33961781]; Ppp2r5d [HINT, Wang; PMID 26496610, 27880917, 33961781, 35271311]; Ppp2r5e [HINT, Wang; PMID 19156129, 26496610, 27880917, 33961781]; Ppp4c [HINT, IntAct, SPIKE; PMID 17353931, 26496610, 27880917, 33961781, 17145710]; Sgo1 [HPRD, Wang; PMID 16541024, 16541025]; Stk24 [HINT, IntAct, SPIKE; PMID 17353931, 26496610, 32707033, 17145710]; Strip1 [HINT, IntAct; PMID 18782753, 25531779, 26496610, 33961781, 35271311]